Pathway: Biotin metabolism - Mesobacillus subterraneus
KEGG pathway msut00780
Organism: Mesobacillus subterraneus (Prokaryotes > Bacteria > Bacilli > Mesobacillus)
Projected from a reference pathway through KEGG orthologs, so not all of it need apply to this organism.
Class: Metabolism > Metabolism of cofactors and vitamins

[Pimeloyl-ACP biosynthesis, BioC-BioH pathway, malonyl-ACP => pimeloyl-ACP (module M00572, partly present)]
1. Malonyl-[acyl-carrier protein] => Malonyl-[acp] methyl ester. Reaction R09543. No gene is listed for this step.
2. Malonyl-[acp] methyl ester => 3-Ketoglutaryl-[acp] methyl ester. Malonyl-[acp] methyl ester + Malonyl-[acyl-carrier protein] <=> 3-Ketoglutaryl-[acp] methyl ester + CO2 + Acyl-carrier protein (R10115, EC 2.3.1.179). Catalysed by 3-oxoacyl-[acyl-carrier-protein] synthase II: fabF (LC048_15180).
3. 3-Ketoglutaryl-[acp] methyl ester => 3-Hydroxyglutaryl-[acp] methyl ester. 3-Ketoglutaryl-[acp] methyl ester + NADPH + H+ <=> 3-Hydroxyglutaryl-[acp] methyl ester + NADP+ (R10116, EC 1.1.1.100). Catalysed by 3-oxoacyl-[acyl-carrier protein] reductase: LC048_02265, LC048_07725, LC048_10925, LC048_12530, fabG (LC048_13075), fabG (LC048_15575).
4. 3-Hydroxyglutaryl-[acp] methyl ester => Enoylglutaryl-[acp] methyl ester. 3-Hydroxyglutaryl-[acp] methyl ester <=> Enoylglutaryl-[acp] methyl ester + H2O (R10117, EC 4.2.1.59). Catalysed by 3-hydroxyacyl-[acyl-carrier-protein] dehydratase: fabZ (LC048_24390).
5. Enoylglutaryl-[acp] methyl ester => Glutaryl-[acp] methyl ester. Enoylglutaryl-[acp] methyl ester + NADPH + H+ <=> Glutaryl-[acp] methyl ester + NADP+ (R10118, EC 1.3.1.10). Catalysed by enoyl-[acyl-carrier protein] reductase I: fabI (LC048_14960).
6. Glutaryl-[acp] methyl ester => 3-Ketopimeloyl-[acp] methyl ester. Glutaryl-[acp] methyl ester + Malonyl-[acyl-carrier protein] <=> 3-Ketopimeloyl-[acp] methyl ester + CO2 + Acyl-carrier protein (R10119, EC 2.3.1.179). Catalysed by 3-oxoacyl-[acyl-carrier-protein] synthase II: fabF.
7. 3-Ketopimeloyl-[acp] methyl ester => 3-Hydroxypimeloyl-[acp] methyl ester. 3-Ketopimeloyl-[acp] methyl ester + NADPH + H+ <=> 3-Hydroxypimeloyl-[acp] methyl ester + NADP+ (R10120, EC 1.1.1.100). Catalysed by 3-oxoacyl-[acyl-carrier protein] reductase: LC048_02265, LC048_07725, LC048_10925, LC048_12530, fabG.
8. 3-Hydroxypimeloyl-[acp] methyl ester => Enoylpimeloyl-[acp] methyl ester. 3-Hydroxypimeloyl-[acp] methyl ester <=> Enoylpimeloyl-[acp] methyl ester + H2O (R10121, EC 4.2.1.59). Catalysed by 3-hydroxyacyl-[acyl-carrier-protein] dehydratase: fabZ.
9. Enoylpimeloyl-[acp] methyl ester => Pimeloyl-[acyl-carrier protein] methyl ester. Enoylpimeloyl-[acp] methyl ester + NADPH + H+ <=> Pimeloyl-[acyl-carrier protein] methyl ester + NADP+ (R10122, EC 1.3.1.10). Catalysed by enoyl-[acyl-carrier protein] reductase I: fabI.
10. Pimeloyl-[acyl-carrier protein] methyl ester => Pimeloyl-[acyl-carrier protein]. Reaction R09725. No gene is listed for this step.

[Further reactions]
* Biotin => Biotinyl-5'-AMP. ATP + Biotin <=> Diphosphate + Biotinyl-5'-AMP (R01074, EC 6.3.4.15). Catalysed by BirA family transcriptional regulator, biotin operon repressor / biotin---[acetyl-CoA-carboxylase] ligase: LC048_06620.
* Biotinyl-5'-AMP => Holo-[carboxylase]. Biotinyl-5'-AMP + Apo-[carboxylase] <=> AMP + Holo-[carboxylase] (R05145, EC 6.3.4.15). Catalysed by BirA family transcriptional regulator, biotin operon repressor / biotin---[acetyl-CoA-carboxylase] ligase: LC048_06620.
